# Sulfur metabolism - Meriones unguiculatus (Mongolian gerbil)
KEGG pathway mun00920
Organism: Meriones unguiculatus (Mongolian gerbil) (Eukaryotes > Animals > Mammals > Rodents)
The steps and any description are KEGG's general ones. This genome's genes are matched to them by orthology.
Class: Metabolism > Energy metabolism

Reactions
  Sulfate <=> Adenylyl sulfate. ATP + Sulfate <=> Diphosphate + Adenylyl sulfate (R00529, EC 2.7.7.4). Catalysed by 3'-phosphoadenosine 5'-phosphosulfate synthase: Papss2 (110562926), Papss1 (110566091).
  Adenylyl sulfate => 3'-Phosphoadenylyl sulfate. ATP + Adenylyl sulfate <=> ADP + 3'-Phosphoadenylyl sulfate (R00509, EC 2.7.1.25). Catalysed by 3'-phosphoadenosine 5'-phosphosulfate synthase: Papss2, Papss1.
  3'-Phosphoadenylyl sulfate => Adenylyl sulfate. 3'-Phosphoadenylyl sulfate + H2O <=> Adenylyl sulfate + Orthophosphate (R00508, EC 3.1.3.7). Catalysed by 3'(2'), 5'-bisphosphate nucleotidase: Bpnt1 (110547934); Golgi-resident PAP phosphatase: Bpnt2 (110561675).
  Sulfite => Sulfate. Sulfite + Oxygen + H2O <=> Sulfate + Hydrogen peroxide (R00533, EC 1.8.3.1). Catalysed by sulfite oxidase: Suox (110559407).
  Hydrogen sulfide => S-Sulfanylglutathione. Hydrogen sulfide + Glutathione + Quinone <=> S-Sulfanylglutathione + Hydroquinone (R11929, EC 1.8.5.8). Catalysed by eukaryotic sulfide quinone oxidoreductase: Sqor (110553250).
  S-Sulfanylglutathione => Sulfite. S-Sulfanylglutathione + Oxygen + H2O <=> Glutathione + Sulfite (R08678, EC 1.13.11.18). Catalysed by sulfur dioxygenase: Ethe1 (110539763).
  Methanethiol => Hydrogen sulfide. Methanethiol + Oxygen + H2O <=> Hydrogen sulfide + Formaldehyde + Hydrogen peroxide (R01851, EC 1.8.3.4). Catalysed by methanethiol oxidase: Selenbp1 (110555089).
  Thiosulfate => Sulfite. Thiosulfate + Cyanide ion <=> Sulfite + Thiocyanate (R01931, EC 2.8.1.1). Catalysed by thiosulfate/3-mercaptopyruvate sulfurtransferase: Tst (110548458), Mpst (110548459).
